# Slfn4
Organism: Mus musculus (translated from human by orthology)
Evidence: text mining, prediction, high-throughput screens or automatic expansion of pathway diagrams; not curated as such by hand
Identifier: A0A1L1SUL4

Text-mined or predicted regulation:
Transcription factors without a cited paper, each regulates transcription of Slfn4: Cebpa, Ctcf, E2f1, Egr1, Fos, Foxa1, Prdm14, Stat1, Tp53 [PAZAR, DoRothEA confidence D]; Lef1, Stat5b, Tead2 [ReMap, DoRothEA confidence D]